Organism: Crenobacter caeni. Proteins placed by automatic annotation (unreviewed entries).

Sub-pathway: isopentenyl diphosphate from 1-deoxy-D-xylulose 5-phosphate
Step 1 of 6: 1-deoxy-D-xylulose-5-phosphate reductoisomerase (EC 1.1.1.267). Genes: dxr (GZH52_07390, A0A6B2KQW1)
  2-C-methyl-D-erythritol 4-phosphate + NADP(+) = 1-deoxy-D-xylulose 5-phosphate + NADPH + H(+) [RHEA:13717]
Step 2 of 6: 2-C-methyl-D-erythritol 4-phosphate cytidylyltransferase (EC 2.7.7.60). Genes: ispD (GZH52_02905, A0A6B2KP47)
  2-C-methyl-D-erythritol 4-phosphate + CTP + H(+) = 4-CDP-2-C-methyl-D-erythritol + diphosphate [RHEA:13429]
Step 3 of 6: 4-(cytidine 5'-diphospho)-2-C-methyl-D-erythritol kinase (EC 2.7.1.148). Genes: ispE (GZH52_10755, A0A6B2KSP2)
  4-CDP-2-C-methyl-D-erythritol + ATP = 4-CDP-2-C-methyl-D-erythritol 2-phosphate + ADP + H(+) [RHEA:18437]
Step 4 of 6: 2-C-methyl-D-erythritol 2,4-cyclodiphosphate synthase (EC 4.6.1.12). Genes: ispF (GZH52_02910, A0A6B2KNJ3)
  4-CDP-2-C-methyl-D-erythritol 2-phosphate = 2-C-methyl-D-erythritol 2,4-cyclic diphosphate + CMP [RHEA:23864]
Step 5 of 6: (E)-4-hydroxy-3-methylbut-2-enyl-diphosphate synthase (flavodoxin) (EC 1.17.7.3). Genes: ispG (GZH52_05240, A0A6B2KQE1)
  (2E)-4-hydroxy-3-methylbut-2-enyl diphosphate + oxidized [flavodoxin] + H2O + 2 H(+) = 2-C-methyl-D-erythritol 2,4-cyclic diphosphate + reduced [flavodoxin] [RHEA:43604]
Step 6 of 6: 4-hydroxy-3-methylbut-2-enyl diphosphate reductase (EC 1.17.7.4). Genes: ispH (GZH52_15340, A0A6B2KVW2)
  isopentenyl diphosphate + 2 oxidized [2Fe-2S]-[ferredoxin] + H2O = (2E)-4-hydroxy-3-methylbut-2-enyl diphosphate + 2 reduced [2Fe-2S]-[ferredoxin] + 2 H(+) [RHEA:24488]
  dimethylallyl diphosphate + 2 oxidized [2Fe-2S]-[ferredoxin] + H2O = (2E)-4-hydroxy-3-methylbut-2-enyl diphosphate + 2 reduced [2Fe-2S]-[ferredoxin] + 2 H(+) [RHEA:24825]

Pathway: isopentenyl diphosphate biosynthesis via DXP pathway (isoprenoid biosynthesis) in Crenobacter caeni.
